# Vesicle trafficking > post-Golgi trafficking > target membrane fusion > membrane fusion complexes > Qc-type SNARE components > SYP5-group component

Organism: Panicum hallii
Source: MapMan bin assignment (PLAZA 5.0)

Genes assigned to this bin (2):
- Pahal.3G118300
- Pahal.9G627700

Identifier: 22.3.5.1.4.1
Parent bin: Vesicle trafficking > post-Golgi trafficking > target membrane fusion > membrane fusion complexes > Qc-type SNARE components
